25 > 4 > 2 > 2 > 3
Solanum tuberosum, MapMan bin assignment (Mercator4 v7, UniTato)

Identifier: 25.4.2.2.3
Parent bin: 25 > 4 > 2 > 2

Genes assigned to this bin (1):
- Soltu.DM.11G017760
